Molybdopterin biosynthesis in Kineococcus rhizosphaerae

Class: Cofactor biosynthesis. Proteins placed by automatic annotation (unreviewed entries).

Member: molybdopterin molybdotransferase (EC 2.10.1.1). Genes: CLV37_109152 (A0A2T0R0W0)
  adenylyl-molybdopterin + molybdate = Mo-molybdopterin + AMP + H(+) [RHEA:35047]
Member: GTP 3',8-cyclase (EC 4.1.99.22). Genes: moaA (CLV37_10974, A0A2T0R0T1)
  GTP + AH2 + S-adenosyl-L-methionine = (8S)-3',8-cyclo-7,8-dihydroguanosine 5'-triphosphate + 5'-deoxyadenosine + L-methionine + A + H(+) [RHEA:49576]
Member: cyclic pyranopterin monophosphate synthase (EC 4.6.1.17). Genes: moaC (CLV37_109151, A0A2T0R0X3)
  (8S)-3',8-cyclo-7,8-dihydroguanosine 5'-triphosphate = cyclic pyranopterin phosphate + diphosphate [RHEA:49580]
Other members. Genes: CLV37_109150 (A0A2T0R0Z5)
